Organism: Glycine max
Source: MapMan bin assignment (PLAZA 5.0)

Genes assigned to this bin (3):
- Glyma.03G071101
- Glyma.15G051100
- LOC100794517 (phosphatidylserine decarboxylase proenzyme 2)

MapMan bin: Lipid metabolism > glycerolipid biosynthesis > phosphatidylethanolamine > extramitochondrial phosphatidylserine decarboxylation pathway > phosphatidylserine decarboxylase
Identifier: 5.2.4.2.1
Parent bin: Lipid metabolism > glycerolipid biosynthesis > phosphatidylethanolamine > extramitochondrial phosphatidylserine decarboxylation pathway
